Coenzymes and prosthetic groups in Litoreibacter ascidiaceicola DSM 100566
Subsystem of EMBL GEMs Litoreibacter ascidiaceicola DSM 100566, a genome-scale metabolic model of Litoreibacter ascidiaceicola DSM 100566. It holds 3 reactions and 2 genes.
The model file names no subsystems; reactions are grouped by the subsystem or pathway that their identifiers have in BiGG, VMH, KEGG or MetaCyc, so a group may be only a fragment of its pathway.

1. Uroporphyrinogen methyltransferase, EC 2.1.1.107
   2 S-Adenosyl-L-methionine + Uroporphyrinogen III → 2 S-Adenosyl-L-homocysteine + 2 H+ + Dihydrosirohydrochlorin  (cytosol)
   Genes: WP_073140394.1

2. Sirohydrochlorin dehydrogenase  NAD, EC 1.3.1.76
   NAD+ + Dihydrosirohydrochlorin → H+ + NADH + Sirohydrochlorin  (cytosol)

3. Sirohydrochlorin ferrochetalase, EC 4.99.1.4
   Fe2+ + Sirohydrochlorin → 2 H+ + Siroheme  (cytosol)
   Genes: WP_073143834.1